[NiFe] hydrogenase maturation in Metallosphaera sedula DSM 5348

Class: Protein modification. Proteins placed by automatic annotation (unreviewed entries).

Member. Genes: Msed_0915 (A4YF85)
  C-terminal L-cysteinyl-[HypE protein] + carbamoyl phosphate + ATP + H2O = C-terminal S-carboxamide-L-cysteinyl-[HypE protein] + AMP + phosphate + diphosphate + H(+) [RHEA:55636]
